# Photosynthesis > calvin cycle > phosphoribulokinase

Organism: Utricularia gibba
Source: MapMan bin assignment (PLAZA 5.0)

Genes assigned to this bin (2):
- unitig_748.g8135
- unitig_32.g10970

Identifier: 1.2.11
Parent bin: Photosynthesis > calvin cycle
